Pathway: Alanine, aspartate and glutamate metabolism - Sphingomonas aliaeris
KEGG pathway sari00250
Organism: Sphingomonas aliaeris (Prokaryotes > Bacteria > Alphaproteobacteria > Sphingomonas)
Projected from a reference pathway through KEGG orthologs, so not all of it need apply to this organism.
Class: Metabolism > Amino acid metabolism

[Reactions]
Succinate semialdehyde => Succinate. Succinate semialdehyde + NAD+ + H2O <=> Succinate + NADH + H+ (R00713, EC 1.2.1.16). Catalysed by succinate-semialdehyde dehydrogenase / glutarate-semialdehyde dehydrogenase: H5J25_12900.
Succinate semialdehyde => Succinate. Succinate semialdehyde + NADP+ + H2O <=> Succinate + NADPH + H+ (R00714, EC 1.2.1.16, 1.2.1.79). Catalysed by succinate-semialdehyde dehydrogenase / glutarate-semialdehyde dehydrogenase: H5J25_12900.
L-Glutamate <=> Ammonia + 2-Oxoglutarate. L-Glutamate + NAD+ + H2O <=> 2-Oxoglutarate + Ammonia + NADH + H+ (R00243, EC 1.4.1.2). Catalysed by glutamate dehydrogenase: H5J25_13495.
L-Glutamate <=> Ammonia + 2-Oxoglutarate. L-Glutamate + NADP+ + H2O <=> 2-Oxoglutarate + Ammonia + NADPH + H+ (R00248, EC 1.4.1.13). Catalysed by glutamate synthase (NADPH) small chain: H5J25_18250.
L-Glutamine + 2-Oxoglutarate => L-Glutamate. 2 L-Glutamate + NADP+ <=> L-Glutamine + 2-Oxoglutarate + NADPH + H+ (R00114, EC 1.4.1.13). Catalysed by glutamate synthase (NADPH) small chain: H5J25_18250.
L-Glutamate => L-Glutamine. ATP + L-Glutamate + Ammonia <=> ADP + Orthophosphate + L-Glutamine (R00253, EC 6.3.1.2). Catalysed by glutamine synthetase: glnA (H5J25_08135).
L-Glutamine => Ammonia + L-Glutamate. L-Glutamine + H2O <=> L-Glutamate + Ammonia (R00256, EC 3.5.1.2). Catalysed by glutaminase: H5J25_06255; phosphoribosylformylglycinamidine synthase subunit PurQ / glutaminase: purQ (H5J25_06660).
L-Glutamine => D-Glucosamine 6-phosphate. L-Glutamine + D-Fructose 6-phosphate <=> L-Glutamate + D-Glucosamine 6-phosphate (R00768, EC 2.6.1.16). Catalysed by glutamine---fructose-6-phosphate transaminase (isomerizing): H5J25_02635, glmS (H5J25_07365).
(S)-1-Pyrroline-5-carboxylate <=> L-Glutamate. (S)-1-Pyrroline-5-carboxylate + NAD+ + 2 H2O <=> L-Glutamate + NADH + H+ (R00707, EC 1.2.1.88). Catalysed by RHH-type transcriptional regulator, proline utilization regulon repressor / proline dehydrogenase / delta 1-pyrroline-5-carboxylate dehydrogenase: putA (H5J25_08450).
(S)-1-Pyrroline-5-carboxylate <=> L-Glutamate. (S)-1-Pyrroline-5-carboxylate + NADP+ + 2 H2O <=> L-Glutamate + NADPH + H+ (R00708, EC 1.2.1.88). Catalysed by RHH-type transcriptional regulator, proline utilization regulon repressor / proline dehydrogenase / delta 1-pyrroline-5-carboxylate dehydrogenase: putA.
Pyruvate => L-Alanine. L-Alanine + NAD+ + H2O <=> Pyruvate + Ammonia + NADH + H+ (R00396, EC 1.4.1.1). Catalysed by alanine dehydrogenase: ald (H5J25_05810).
L-Aspartate <=> Oxaloacetate. L-Aspartate + 2-Oxoglutarate <=> Oxaloacetate + L-Glutamate (R00355, EC 2.6.1.1). Catalysed by aspartate aminotransferase: H5J25_17400.
L-Aspartate => Oxaloacetate. L-Aspartate + H2O + Oxygen <=> Oxaloacetate + Ammonia + Hydrogen peroxide (R00357, EC 1.4.3.16). Catalysed by L-aspartate oxidase: nadB (H5J25_17995).
L-Aspartate <=> L-Asparagine. ATP + L-Aspartate + L-Glutamine + H2O <=> AMP + Diphosphate + L-Asparagine + L-Glutamate (R00578, EC 6.3.5.4). Catalysed by asparagine synthase (glutamine-hydrolysing): asnB (H5J25_07400), H5J25_14175.
L-Aspartate => N6-(1,2-Dicarboxyethyl)-AMP. GTP + IMP + L-Aspartate <=> GDP + Orthophosphate + N6-(1,2-Dicarboxyethyl)-AMP (R01135, EC 6.3.4.4). Catalysed by adenylosuccinate synthase: H5J25_03285.
L-Aspartate => N-(L-Arginino)succinate. ATP + L-Citrulline + L-Aspartate <=> AMP + Diphosphate + N-(L-Arginino)succinate (R01954, EC 6.3.4.5). Catalysed by argininosuccinate synthase: H5J25_00895.
N-(L-Arginino)succinate => Fumarate. N-(L-Arginino)succinate <=> Fumarate + L-Arginine (R01086, EC 4.3.2.1). Catalysed by argininosuccinate lyase: argH (H5J25_17010).
